L-histidine degradation into L-glutamate in Myroides pelagicus

Class: Amino-acid degradation. Proteins placed by automatic annotation (unreviewed entries).

Sub-pathway: N-formimidoyl-L-glutamate from L-histidine
Step 1 of 3: histidine ammonia-lyase (EC 4.3.1.3). Genes: hutH (GJV77_04025, A0A7K1GJM1)
  L-histidine = trans-urocanate + NH4(+) [RHEA:21232]
Step 2 of 3: urocanate hydratase (EC 4.2.1.49). Genes: GJV77_14350 (A0A7K1GQT1)
  4-imidazolone-5-propanoate = trans-urocanate + H2O [RHEA:13101]
Step 3 of 3: imidazolonepropionase (EC 3.5.2.7). Genes: hutI (GJV77_03935, A0A7K1GKL5)
  4-imidazolone-5-propanoate + H2O = N-formimidoyl-L-glutamate [RHEA:23660]
